Lysine biosynthesis in unclassified Oscillospiraceae (metagenomic species pangenome msp_0605)
Subsystem of Gut microbiome atlas model msp_0605, a genome-scale metabolic model of unclassified Oscillospiraceae (metagenomic species pangenome msp_0605). It holds 10 reactions.
The model file names no subsystems; reactions are grouped by the subsystem or pathway that their identifiers have in BiGG, VMH, KEGG or MetaCyc, so a group may be only a fragment of its pathway.

1. L-2-Aminoadipate:2-oxoglutarate aminotransferase (rxn01423), EC 2.6.1.39
   2-Oxoglutarate + L-2-Aminoadipate <-> L-Glutamate + 2-Oxoadipate  (cytosol)

2. Acetyl-L,L-diaminopimelate aminotransferase (rxn03086), EC 2.6.1.-
   2-Oxoglutarate + N-acetyl-LL-2,6-diaminopimelate <-> L-Glutamate + L-2-Acetamido-6-oxopimelate  (cytosol)

3. Acetyl-CoA:L-2,3,4,5-tetrahydrodipicolinate N2-acetyltransferase (rxn03030), EC 2.3.1.89
   H2O + Acetyl-CoA + tetrahydrodipicolinate <-> CoA + L-2-Acetamido-6-oxopimelate  (cytosol)

4. N6-Acetyl-LL-2,6-diaminoheptanedioate amidohydrolase (rxn01972), EC 3.5.1.47
   H2O + N-acetyl-LL-2,6-diaminopimelate -> Acetate + LL-2,6-Diaminopimelate  (cytosol)

5. N-Succinyl-LL-2,6-diaminoheptanedioate amidohydrolase (rxn01973), EC 3.5.1.18
   H2O + N-Succinyl-L-2,6-diaminopimelate <-> Succinate + LL-2,6-Diaminopimelate  (cytosol)

6. LL-2,6-Diaminoheptanedioate 2-epimerase (rxn01974), EC 5.1.1.7
   LL-2,6-Diaminopimelate <-> meso-2,6-Diaminopimelate  (cytosol)

7. UDP-N-acetylmuramoyl-L-alanyl-D-glutamate:meso-2,6- (rxn02011), EC 6.3.2.13
   ATP + meso-2,6-Diaminopimelate + UDP-N-acetylmuramoyl-L-alanyl-D-glutamate -> ADP + Phosphate + H+ + UDP-N-acetylmuramoyl-L-alanyl-D-gamma-glutamyl-meso-2-6-diaminopimelate  (cytosol)

8. UDP-N-acetylmuramoyl-L-alanyl-D-glutamyl-meso-2,6- (rxn03164), EC 6.3.2.10, 6.3.2.15
   ATP + Ala-Ala + UDP-N-acetylmuramoyl-L-alanyl-D-gamma-glutamyl-meso-2-6-diaminopimelate -> ADP + Phosphate + H+ + UDP-N-acetylmuramoyl-L-alanyl-D-glutamyl-6-carboxy-L-lysyl-D-alanyl- D-alanine  (cytosol)

9. 2,3,4,5-Tetrahydrodipicolinate:NAD+ oxidoreductase (rxn02928), EC 1.3.1.26
   NAD + tetrahydrodipicolinate <-> NADH + H+ + Dihydrodipicolinate  (cytosol)

10. 2,3,4,5-Tetrahydrodipicolinate:NADP+ oxidoreductase (rxn02929), EC 1.3.1.26
   NADP + tetrahydrodipicolinate <-> NADPH + H+ + Dihydrodipicolinate  (cytosol)